Organism: Petunia axillaris
Source: MapMan bin assignment (PLAZA 5.0)

Polar (17):
Peaxi162Scf00003g04923, Peaxi162Scf00020g02342, Peaxi162Scf00033g00711, Peaxi162Scf00129g00540, Peaxi162Scf00159g00068, Peaxi162Scf00253g01129, Peaxi162Scf00309g00112, Peaxi162Scf00333g00017, Peaxi162Scf00529g00096, Peaxi162Scf00560g00730, Peaxi162Scf00683g00461, Peaxi162Scf00976g00113, Peaxi162Scf00984g00249, Peaxi162Scf01320g00017, Peaxi162Scf01320g00018, Peaxi162Scf01566g00025, Peaxi162Scf01575g00006

Efflux transporter (12):
Peaxi162Scf00040g03133, Peaxi162Scf00064g01428, Peaxi162Scf00064g01429, Peaxi162Scf00122g02518, Peaxi162Scf00205g00043, Peaxi162Scf00374g00514, Peaxi162Scf00385g00415, Peaxi162Scf00385g00518, Peaxi162Scf00732g00014, Peaxi162Scf00803g00311, Peaxi162Scf00918g00416, Peaxi162Scf00981g00317

Efflux transporter (1):
Peaxi162Scf00129g00314

MapMan bin: Phytohormone action > auxin > transport
Identifier: 11.2.4
Parent bin: Phytohormone action > auxin
Child terms with annotated genes: Phytohormone action > auxin > transport > polar auxin transport (17); Phytohormone action > auxin > transport > auxin efflux transporter (PILS) (12); Phytohormone action > auxin > transport > auxin efflux transporter (ABCB19) (1)
